EMBL GEMs Streptomyces flavovariabilis NRRL B 16367: Nitrogen metabolism
Organism: Streptomyces flavovariabilis NRRL B 16367
9 reactions and 8 genes.
The model file names no subsystems; reactions are grouped by the subsystem or pathway that their identifiers have in BiGG, VMH, KEGG or MetaCyc, so a group may be only a fragment of its pathway.

- Allantoin + H2O → Allantoate + H+ in the cytosol. Allantoinase (EC 3.5.2.5), encoded by WP_031134364.1 or WP_031136103.1.
- CO2 + 5,10-Methylenetetrahydrofolate + Nicotinamide adenine dinucleotide - reduced + Ammonium → Glycine + Nicotinamide adenine dinucleotide + 5,6,7,8-Tetrahydrofolate in the cytosol. GLYCL 2 (EC 2.1.2.10), encoded by WP_031137903.1.
- CO2 + H2O ⇌ Carbonic acid in the cytosol. Carboxylic acid dissociation, encoded by WP_031131103.1 or WP_031136676.1 or WP_031140412.1.
- Ubiquinol-8 [cytosol] + Nitrate [periplasm] → Ubiquinone-8 [cytosol] + H2O [periplasm] + Nitrite [periplasm]. Nitrate reductase (Ubiquinol-8), no gene assigned.
- 3 Ubiquinol-8 [cytosol] + 2 H+ [periplasm] + Nitrite [periplasm] → 3 Ubiquinone-8 [cytosol] + 2 H2O [periplasm] + Ammonium [periplasm]. Nitrite Reductase (Ubiquinole-8, periplasm), no gene assigned.
- Nicotinamide adenine dinucleotide - reduced + 2 Nitric oxide + 2 O2 → H+ + Nicotinamide adenine dinucleotide + 2 Nitrate in the cytosol. Nitric oxide dioxygenase (EC 1.14.12.17), encoded by WP_031131669.1.
- 2 H+ + Nitrate + 2 Reduced ferredoxin → H2O + Nitrite + 2 Oxidized ferredoxin in the cytosol. Ferredoxin-nitrate reductase (EC 1.7.7.2), encoded by WP_031134654.1.
- Nicotinamide adenine dinucleotide phosphate - reduced + 2 Nitric oxide + 2 O2 → H+ + Nicotinamide adenine dinucleotide phosphate + 2 Nitrate in the cytosol. Nitric oxide dioxygenase (EC 1.14.12.17), encoded by WP_031131669.1.
- 2 H+ + H2O + (-)-Ureidoglycolate → CO2 + Glyoxylate + 2 Ammonium in the cytosol. Ureidoglycolate hydrolase (EC 3.5.3.19), no gene assigned.